AGORA2 Escherichia fergusonii ATCC 35469: Heme synthesis
Organism: Escherichia fergusonii ATCC 35469
9 reactions and 9 genes.

1. Ferrochelatase, Cytosol (FCLTc)
   Fe2+ + Protoporphyrin → 2 H+ + Protoheme  (cytosol)
   Genes: g.2499.peg.3907
   MetaNetX MNXR70157

2. Heme O synthase (HEMEOS), EC 2.5.1.-
   Farnesyl diphosphate + H2O + Protoheme → Heme O + Diphosphate  (cytosol)
   Genes: g.2499.peg.1007
   MetaNetX MNXR83103

3. glutamate-1-semialdehyde aminotransferase (G1SAT), EC 5.4.3.8
   L-Glutamate 1-semialdehyde ⇌ 5-Amino-4-oxopentanoate  (cytosol)
   Genes: g.2499.peg.236
   MetaNetX MNXR2422

4. Porphobilinogen Synthase (PPBNGS), EC 4.2.1.24
   2 5-Amino-4-oxopentanoate → 2 H2O + H+ + Porphobilinogen  (cytosol)
   Genes: g.2499.peg.1721
   Rhea 24067; KEGG R00036; MetaNetX MNXR103095

5. Hydroxymethylbilane Synthase (HMBS), EC 2.5.1.61, 4.3.1.8
   H2O + 4 Porphobilinogen → Hydroxymethylbilane + 4 Ammonium  (cytosol)
   Genes: g.2499.peg.2031
   Rhea 13188; KEGG R00084; MetaNetX MNXR100658

6. Uroporphyrinogen-Iii Synthase (UPP3S), EC 4.2.1.75
   Hydroxymethylbilane → H2O + Uroporphyrinogen III  (cytosol)
   Genes: g.2499.peg.2072 or g.2499.peg.1586
   KEGG R03165; MetaNetX MNXR105139

7. Uroporphyrinogen Decarboxylase (Uroporphyrinogen Iii) (UPPDC1), EC 4.1.1.37
   4 H+ + Uroporphyrinogen III → 4 CO2 + Coproporphyrinogen III  (cytosol)
   Genes: g.2499.peg.2263
   KEGG R03197; MetaNetX MNXR105140

8. Coproporphyrinogen Oxidase (O2 Required) (CPPPGO), EC 1.3.3.3
   Coproporphyrinogen III + 2 H+ + O2 → 2 CO2 + 2 H2O + Protoporphyrinogen IX  (cytosol)
   Genes: g.2499.peg.4174
   Rhea 18260; KEGG R03220; MetaNetX MNXR96880

9. uroporphyrinogen decarboxylase (uroporphyrinogen I) (UPPDC2b), EC 4.1.1.37
   UroporphyrinogenI + 4 H+ → 4 CO2 + Coproporphyrinogen I  (cytosol)
   Genes: g.2499.peg.2263
   MetaNetX MNXR5289